L-valine biosynthesis in Pedobacter westerhofensis

Class: Amino-acid biosynthesis. Proteins placed by automatic annotation (unreviewed entries).

Sub-pathway: L-valine from pyruvate
Step 1 of 4: acetolactate synthase (EC 2.2.1.6). Genes: SAMN06265348_11073 (A0A521F335), SAMN06265348_11072 (A0A521F364)
  2 pyruvate + H(+) = (2S)-2-acetolactate + CO2 [RHEA:25249]
Step 2 of 4: ketol-acid reductoisomerase (NADP(+)) (EC 1.1.1.86); ketol-acid reductoisomerase [NAD(P)(+)] (EC 1.1.1.383). Genes: ilvC (SAMN06265348_11074, A0A521F313)
  (2R)-2,3-dihydroxy-3-methylbutanoate + NADP(+) = (2S)-2-acetolactate + NADPH + H(+) [RHEA:22068]
  (2R,3R)-2,3-dihydroxy-3-methylpentanoate + NADP(+) = (S)-2-ethyl-2-hydroxy-3-oxobutanoate + NADPH + H(+) [RHEA:13493]
Step 3 of 4: dihydroxy-acid dehydratase (EC 4.2.1.9). Genes: ilvD (SAMN06265348_11071, A0A521F315)
  (2R,3R)-2,3-dihydroxy-3-methylpentanoate = (S)-3-methyl-2-oxopentanoate + H2O [RHEA:27694]
  (2R)-2,3-dihydroxy-3-methylbutanoate = 3-methyl-2-oxobutanoate + H2O [RHEA:24809]
Step 4 of 4: branched-chain-amino-acid transaminase (EC 2.6.1.42). Genes: SAMN06265348_10882 (A0A521EGP3), ilvE (SAMN06265348_11070, A0A521F2Y3)
  L-leucine + 2-oxoglutarate = 4-methyl-2-oxopentanoate + L-glutamate [RHEA:18321]
  L-valine + 2-oxoglutarate = 3-methyl-2-oxobutanoate + L-glutamate [RHEA:24813]
  L-isoleucine + 2-oxoglutarate = (S)-3-methyl-2-oxopentanoate + L-glutamate [RHEA:24801]
Step 4 of 4: branched-chain-amino-acid transaminase (EC 2.6.1.42). Genes: SAMN06265348_101263 (A0A521AK01)
  L-isoleucine + 2-oxoglutarate = (S)-3-methyl-2-oxopentanoate + L-glutamate [RHEA:24801]
  L-valine + 2-oxoglutarate = 3-methyl-2-oxobutanoate + L-glutamate [RHEA:24813]
  L-leucine + 2-oxoglutarate = 4-methyl-2-oxopentanoate + L-glutamate [RHEA:18321]
